Vitamins and Cofactor Biosynthesis in Nocardiopsis dassonvillei subsp dassonvillei DSM 43111
Subsystem of EMBL GEMs Nocardiopsis dassonvillei subsp dassonvillei DSM 43111, a genome-scale metabolic model of Nocardiopsis dassonvillei subsp dassonvillei DSM 43111. It holds 4 reactions and 4 genes.
The model file names no subsystems; reactions are grouped by the subsystem or pathway that their identifiers have in BiGG, VMH, KEGG or MetaCyc, so a group may be only a fragment of its pathway.

1. Acyl Carrier Protein Synthase, EC 3.6.1.-
   CoA + H2O → 2 H+ + Pantetheine 4'-phosphate + Adenosine 3',5'-bisphosphate  (cytosol)
   Genes: ACSUPP_RS10775

2. 2C-methyl-D-erythritol 2,4 cyclodiphosphate dehydratase
   2-C-methyl-D-erythritol 2,4-cyclodiphosphate + H+ + Ferredoxin (reduced form 4:2) → 1-hydroxy-2-methyl-2-(E)-butenyl 4-diphosphate + H2O + Ferredoxin (oxidized form 4:2)  (cytosol)
   Genes: ispG

3. Phosphopantothenate-cysteine ligase, EC 6.3.2.5
   D-4'-Phosphopantothenate + CTP + L-Cysteine → N-((R)-4-Phosphopantothenoyl)-L-cysteine + CDP + H+ + Phosphate  (cytosol)
   Genes: coaBC

4. Protoporphyrinogen oxidase (anaerobic, FAD)
   3 FAD + Protoporphyrinogen IX → 3 FADH2 + Protoporphyrin  (cytosol)
   Genes: WP_013152493.1

Genes: ACSUPP_RS10775, ispG, coaBC, WP_013152493.1